# RNA polymerase - Toxoplasma gondii
KEGG pathway tgo03020
Organism: Toxoplasma gondii (Eukaryotes > Protists > Alveolates > Apicomplexans)
Projected from a reference pathway through KEGG orthologs, so not all of it need apply to this organism.
Class: Genetic Information Processing > Transcription

Genes
- TGME49_258210 (7897271): DNA-directed RNA polymerase II RPB2 [K03010; EC 2.7.7.6]
- POLR2A (7895119): DNA-directed RNA polymerase II RPB1 [K03006; EC 2.7.7.6]
- POLR2C (7893924): DNA-directed RNA polymerase II RPB3 [K03011]
- POLR2J (7900508): DNA-directed RNA polymerase II RPB11A [K03008]
- POLR2D (7900588): DNA-directed RNA polymerase II RPB4 [K03012]
- POLR2G (7895028): DNA-directed RNA polymerase II RPB7 [K03015]
- POLR2I (7894457): DNA-directed RNA polymerase II RPB9 [K03017]
- POLR3B (7895047): DNA-directed RNA polymerase III RPC2 [K03021; EC 2.7.7.6]
- POLR3A (7901342): DNA-directed RNA polymerase III RPC1 [K03018; EC 2.7.7.6]
- TGME49_261540 (7899063): DNA-directed RNA polymerase I RPAC2 [K03020]
- POLR1C (7900943): DNA-directed RNA polymerase I RPAC1 [K03027]
- POLR3E (7893769): DNA-directed RNA polymerase III RPC5 [K14721]
- POLR3F (7898533): DNA-directed RNA polymerase III RPC6 [K03025]
- TGME49_223690 (7896368): hypothetical protein [K03024]
- TGME49_292310 (7899347): RNA polymerase Rpb7, N-terminal domain-containing protein [K03022]
- POLR3K (7900464): DNA-directed RNA polymerase III RPC11 [K03019]
- RPA43 (7893977): DNA-directed RNA polymerase I RPA43 [K03004]
- POLR2E (7894679): DNA-directed RNA polymerase II RPB5 [K03013]
- POLR2F (7895307): DNA-directed RNA polymerase II RPB6 [K03014]
- POLR2H (7898395): DNA-directed RNA polymerase II RPBABC8 [K03016]
- POLR2K (7900049): DNA-directed RNA polymerase II RPABC4 [K03009]
- POLR2L (7898531): DNA-directed RNA polymerase II RPB10 [K03007]
